Methylglyoxal degradation in Aedoeadaptatus nemausensis

Class: Secondary metabolite metabolism. Proteins placed by automatic annotation (unreviewed entries).

Sub-pathway: (R)-lactate from methylglyoxal
Step 2 of 2: hydroxyacylglutathione hydrolase (EC 3.1.2.6). Genes: gloB (PEPNEM18_01082, A0A6V6Y425)
  an S-(2-hydroxyacyl)glutathione + H2O = a 2-hydroxy carboxylate + glutathione + H(+) [RHEA:21864]
